Citrate cycle (TCA cycle) - Nocardioidaceae bacterium TYQ2
KEGG pathway nbt00020
Organism: Nocardioidaceae bacterium TYQ2 (Prokaryotes > Bacteria > Actinomycetota > unclassified Nocardioidaceae)
Derived from the reference map by orthology, which does not show that the pathway is active here.
Class: Metabolism > Carbohydrate metabolism

## Citrate cycle (TCA cycle, Krebs cycle) (module M00009, complete in this genome)
1. Acetyl-CoA + Oxaloacetate <=> Citrate. Citrate + CoA <=> Acetyl-CoA + H2O + Oxaloacetate (R00351, EC 2.3.3.1). Catalysed by citrate synthase: KLP28_05025, KLP28_07265, KLP28_10970.
2. Citrate <=> Isocitrate. Citrate <=> cis-Aconitate + H2O (R01325, EC 4.2.1.3). Catalysed by aconitate hydratase: KLP28_15175. Then: Isocitrate <=> cis-Aconitate + H2O (R01900, EC 4.2.1.3). Catalysed by aconitate hydratase: KLP28_15175. Alternatively: Citrate <=> Isocitrate (R01324, EC 4.2.1.3). Catalysed by aconitate hydratase: KLP28_15175.
3. Isocitrate => 2-Oxoglutarate. Isocitrate + NADP+ <=> Oxalosuccinate + NADPH + H+ (R01899, EC 1.1.1.42). Catalysed by isocitrate dehydrogenase: KLP28_04215. Then: Oxalosuccinate <=> 2-Oxoglutarate + CO2 (R00268, EC 1.1.1.42). Catalysed by isocitrate dehydrogenase: KLP28_04215. Alternatively: Isocitrate + NADP+ <=> 2-Oxoglutarate + CO2 + NADPH + H+ (R00267, EC 1.1.1.42). Catalysed by isocitrate dehydrogenase: KLP28_04215.
4. 2-Oxoglutarate + Enzyme N6-(lipoyl)lysine => [Dihydrolipoyllysine-residue succinyltransferase] S-succinyldihydrolipoyllysine. 2-Oxoglutarate + Thiamin diphosphate <=> 3-Carboxy-1-hydroxypropyl-ThPP + CO2 (R00621, EC 1.2.4.2). Catalysed by multifunctional 2-oxoglutarate metabolism enzyme: KLP28_14595. Then: 3-Carboxy-1-hydroxypropyl-ThPP + Enzyme N6-(lipoyl)lysine <=> [Dihydrolipoyllysine-residue succinyltransferase] S-succinyldihydrolipoyllysine + Thiamin diphosphate (R03316, EC 1.2.4.2). Catalysed by multifunctional 2-oxoglutarate metabolism enzyme: KLP28_14595. Alternatively: 2-Oxoglutarate + Enzyme N6-(lipoyl)lysine <=> [Dihydrolipoyllysine-residue succinyltransferase] S-succinyldihydrolipoyllysine + CO2 (R01700, EC 1.2.4.2). Catalysed by multifunctional 2-oxoglutarate metabolism enzyme: KLP28_14595.
5. [Dihydrolipoyllysine-residue succinyltransferase] S-succinyldihydrolipoyllysine <=> Succinyl-CoA + Enzyme N6-(dihydrolipoyl)lysine. Succinyl-CoA + Enzyme N6-(dihydrolipoyl)lysine <=> CoA + [Dihydrolipoyllysine-residue succinyltransferase] S-succinyldihydrolipoyllysine (R02570, EC 2.3.1.61). Catalysed by multifunctional 2-oxoglutarate metabolism enzyme: KLP28_14595.
6. Enzyme N6-(dihydrolipoyl)lysine <=> Enzyme N6-(lipoyl)lysine. Enzyme N6-(dihydrolipoyl)lysine + NAD+ <=> Enzyme N6-(lipoyl)lysine + NADH + H+ (R07618, EC 1.8.1.4). Catalysed by dihydrolipoyl dehydrogenase: lpdA (KLP28_02710).
  Alternative to steps 4-5: 2-Oxoglutarate <=> Succinyl-CoA. 2 Reduced ferredoxin + Succinyl-CoA + CO2 + 2 H+ <=> 2 Oxidized ferredoxin + 2-Oxoglutarate + CoA (R01197, EC 1.2.7.11, 1.2.7.3). Catalysed by 2-oxoglutarate/2-oxoacid ferredoxin oxidoreductase subunit alpha: KLP28_04485; 2-oxoglutarate/2-oxoacid ferredoxin oxidoreductase subunit beta: KLP28_04490.
7. Succinyl-CoA <=> Succinate. ATP + Succinate + CoA <=> ADP + Orthophosphate + Succinyl-CoA (R00405, EC 6.2.1.5). Catalysed by succinyl-CoA synthetase alpha subunit: sucD (KLP28_04700); succinyl-CoA synthetase beta subunit: sucC (KLP28_04705).
8. Succinate <=> Fumarate. Quinone + Succinate <=> Hydroquinone + Fumarate (R02164, EC 1.3.5.1). Catalysed by succinate dehydrogenase flavoprotein subunit: KLP28_04175; succinate dehydrogenase iron-sulfur subunit: KLP28_04180; succinate dehydrogenase cytochrome b subunit: KLP28_04170.
9. Fumarate <=> (S)-Malate. (S)-Malate <=> Fumarate + H2O (R01082, EC 4.2.1.2). Catalysed by fumarate hydratase, class I: KLP28_11920; fumarate hydratase, class II: KLP28_11905.
10. (S)-Malate <=> Oxaloacetate. (S)-Malate + NAD+ <=> Oxaloacetate + NADH + H+ (R00342, EC 1.1.1.37). Catalysed by malate dehydrogenase: KLP28_04220.

## Pyruvate oxidation, pyruvate => acetyl-CoA (module M00307, complete in this genome)
1. Pyruvate + Thiamin diphosphate => 2-(alpha-Hydroxyethyl)thiamine diphosphate. Pyruvate + Thiamin diphosphate <=> 2-(alpha-Hydroxyethyl)thiamine diphosphate + CO2 (R00014, EC 1.2.4.1). Catalysed by pyruvate dehydrogenase E1 component: aceE (KLP28_03205).
2. 2-(alpha-Hydroxyethyl)thiamine diphosphate + Enzyme N6-(lipoyl)lysine <=> [Dihydrolipoyllysine-residue acetyltransferase] S-acetyldihydrolipoyllysine + Thiamin diphosphate (R03270, EC 1.2.4.1). Catalysed by pyruvate dehydrogenase E1 component: aceE.
3. [Dihydrolipoyllysine-residue acetyltransferase] S-acetyldihydrolipoyllysine <=> Acetyl-CoA + Enzyme N6-(dihydrolipoyl)lysine. Acetyl-CoA + Enzyme N6-(dihydrolipoyl)lysine <=> CoA + [Dihydrolipoyllysine-residue acetyltransferase] S-acetyldihydrolipoyllysine (R02569, EC 2.3.1.12). Catalysed by pyruvate dehydrogenase E2 component (dihydrolipoyllysine-residue acetyltransferase): sucB (KLP28_02705).
  Alternative to steps 1-3: Pyruvate => Acetyl-CoA. Pyruvate + CoA + NAD+ <=> Acetyl-CoA + CO2 + NADH + H+ (R00209, EC 1.2.1.104). Catalysed by pyruvate dehydrogenase E1 component: aceE; dihydrolipoyl dehydrogenase: lpdA; pyruvate dehydrogenase E2 component (dihydrolipoyllysine-residue acetyltransferase): sucB. Alternatively: 2 Reduced ferredoxin + Acetyl-CoA + CO2 + 2 H+ <=> 2 Oxidized ferredoxin + Pyruvate + CoA (R01196, EC 1.2.7.11). Catalysed by 2-oxoglutarate/2-oxoacid ferredoxin oxidoreductase subunit alpha: KLP28_04485; 2-oxoglutarate/2-oxoacid ferredoxin oxidoreductase subunit beta: KLP28_04490.
4. Enzyme N6-(dihydrolipoyl)lysine <=> Enzyme N6-(lipoyl)lysine. Reaction R07618 (lpdA), as in step 6 of module M00009.

## Further reactions
  Oxaloacetate => Phosphoenolpyruvate. GTP + Oxaloacetate <=> GDP + Phosphoenolpyruvate + CO2 (R00431, EC 4.1.1.32). Catalysed by phosphoenolpyruvate carboxykinase (GTP): KLP28_07200.
  Oxaloacetate => Phosphoenolpyruvate. ITP + Oxaloacetate <=> IDP + Phosphoenolpyruvate + CO2 (R00726, EC 4.1.1.32). Catalysed by phosphoenolpyruvate carboxykinase (GTP): KLP28_07200.

## Modules complete in this genome
  Citrate cycle, first carbon oxidation, oxaloacetate => 2-oxoglutarate (M00010)
  Citrate cycle, second carbon oxidation, 2-oxoglutarate => oxaloacetate (M00011)
  Gluconeogenesis, oxaloacetate => fructose-6P (M00003)
  Citrate cycle (TCA cycle, Krebs cycle) (M00009)
  Pyruvate oxidation, pyruvate => acetyl-CoA (M00307)
